A KEGG organism pathway
Organism: Frondihabitans sucicola (Prokaryotes > Bacteria > Actinomycetota > Frondihabitans)
The steps and any description are KEGG's general ones. This genome's genes are matched to them by orthology.

[Reactions]
* L-Methionine => S-Adenosyl-L-methionine. Orthophosphate + Diphosphate + S-Adenosyl-L-methionine <=> ATP + L-Methionine + H2O (R00177, EC 2.5.1.6). Catalysed by S-adenosylmethionine synthetase: metK (GCM10025867_28990).
* cis-beta-D-Glucosyl-2-hydroxycinnamate => cis-2-Hydroxycinnamate. cis-beta-D-Glucosyl-2-hydroxycinnamate + H2O <=> cis-2-Hydroxycinnamate + D-Glucose (R04998, EC 3.2.1.21). Catalysed by beta-glucosidase: GCM10025867_42120; beta-glucosidase: GCM10025867_04620, GCM10025867_11360.

The pathway described above: Biosynthesis of various plant secondary metabolites - Frondihabitans sucicola
KEGG pathway fsb00999
Class: Metabolism > Biosynthesis of other secondary metabolites
